EMBL GEMs Leptonema illini DSM 21528: Transport, Outer Membrane Porin
Organism: Leptonema illini DSM 21528
55 reactions and 4 genes.
The model file names no subsystems; reactions are grouped by the subsystem or pathway that their identifiers have in BiGG, VMH, KEGG or MetaCyc, so a group may be only a fragment of its pathway.

1. 4-hydroxy-benzyl alcohol transport via diffusion (extracellular to periplasm)
   4-Hydroxy-benzyl alcohol [extracellular space] <-> 4-Hydroxy-benzyl alcohol [periplasm]
   Genes: WP_002769019.1 or WP_040918249.1

2. 4-aminobutyrate transport via diffusion (extracellular to periplasm)
   4-Aminobutanoate [extracellular space] <-> 4-Aminobutanoate [periplasm]

3. Acetate transport via diffusion (extracellular to periplasm)
   Acetate [extracellular space] <-> Acetate [periplasm]
   Genes: WP_002769019.1 or WP_040918249.1

4. GlcNAc-anhMurNAc transport via diffusion (extracellular to periplasm)
   N-Acetyl-D-glucosamine(anhydrous)N-Acetylmuramic acid [extracellular space] <-> N-Acetyl-D-glucosamine(anhydrous)N-Acetylmuramic acid [periplasm]

5. L-arabinose transport via diffusion (extracellular to periplasm)
   L-Arabinose [extracellular space] <-> L-Arabinose [periplasm]

6. Arsenite transport via diffusion (extracellular to periplasm)
   Arsenite [extracellular space] <-> Arsenite [periplasm]

7. Butyrate transport via diffusion (extracellular to periplasm)
   Butyrate (n-C4:0) [extracellular space] <-> Butyrate (n-C4:0) [periplasm]
   Genes: WP_002769019.1 or WP_040918249.1

8. Calcium (Ca+2) transport via diffusion (extracellular to periplasm), EC 3.6.3.8
   Calcium [extracellular space] <-> Calcium [periplasm]
   Genes: WP_002769019.1 or WP_040918249.1

9. Cadmium (Cd+2) transport via diffusion (extracellular to periplasm)
   Cadmium [extracellular space] <-> Cadmium [periplasm]
   Genes: WP_002769019.1 or WP_040918249.1

10. Chloride (Cl-1) transport via diffusion (extracellular to periplasm)
   Chloride [extracellular space] <-> Chloride [periplasm]
   Genes: WP_002769019.1 or WP_040918249.1

11. CO2 transport via diffusion (extracellular to periplasm)
   CO2 [extracellular space] <-> CO2 [periplasm]
   Genes: WP_002769019.1 or WP_040918249.1

12. Cobalt (Co+2) transport via diffusion (extracellular to periplasm)
   Co2+ [extracellular space] <-> Co2+ [periplasm]
   Genes: WP_002769019.1 or WP_040918249.1

13. Copper (Cu+2) transport via diffusion (extracellular to periplasm)
   Cu2+ [extracellular space] <-> Cu2+ [periplasm]
   Genes: WP_002769019.1 or WP_040918249.1

14. D-arabinose transport via diffusion (extracellular to periplasm)
   D Arabinose [extracellular space] <-> D Arabinose [periplasm]
   Genes: WP_002772560.1

15. Decanoate transport via diffusion (extracellular to periplasm)
   Decanoate (n-C10:0) [extracellular space] <-> Decanoate (n-C10:0) [periplasm]

16. Ethanol transport via diffusion (extracellular to periplasm)
   Ethanol [extracellular space] <-> Ethanol [periplasm]
   Genes: WP_002769019.1 or WP_040918249.1

17. Iron (II) transport via diffusion (extracellular to periplasm)
   Fe2+ [extracellular space] <-> Fe2+ [periplasm]
   Genes: WP_002769019.1 or WP_040918249.1

18. Iron (III) transport via diffusion (extracellular to periplasm)
   Fe3+ [extracellular space] <-> Fe3+ [periplasm]
   Genes: WP_002769019.1 or WP_040918249.1

19. Formate transport via diffusion (extracellular to periplasm)
   Formate [extracellular space] <-> Formate [periplasm]
   Genes: WP_002769019.1 or WP_040918249.1

20. Glycero-3-phosphoethanolamine transport via diffusion (extracellular to periplasm)
   Sn-Glycero-3-phosphoethanolamine [extracellular space] <-> Sn-Glycero-3-phosphoethanolamine [periplasm]

21. D-galacturonate transport via diffusion (extracellular to periplasm)
   D-Galacturonate [extracellular space] <-> D-Galacturonate [periplasm]
   Genes: WP_002769019.1 or WP_040918249.1

22. Glucose transport via diffusion (extracellular to periplasm)
   D-Glucose [extracellular space] <-> D-Glucose [periplasm]

23. D-glucuronat transport via diffusion (extracellular to periplasm)
   D-Glucuronate [extracellular space] <-> D-Glucuronate [periplasm]
   Genes: WP_002769019.1 or WP_040918249.1

24. Glycerol transport via diffusion (extracellular to periplasm)
   Glycerol [extracellular space] <-> Glycerol [periplasm]
   Genes: WP_002769019.1 or WP_040918249.1

25. Glutathione transport via diffusion (extracellular to periplasm)
   Reduced glutathione [extracellular space] <-> Reduced glutathione [periplasm]

26. H2O transport via diffusion (extracellular to periplasm)
   H2O [extracellular space] <-> H2O [periplasm]
   Genes: WP_002769019.1 or WP_002772323.1 or WP_040918249.1 (can also be spontaneous)

27. H2s transport via diffusion (extracellular to periplasm)
   Hydrogen sulfide [extracellular space] <-> Hydrogen sulfide [periplasm]

28. Hydrogen transport via diffusion (extracellular to periplasm)
   H2 [extracellular space] <-> H2 [periplasm]
   Genes: WP_002769019.1 or WP_040918249.1

29. Proton transport via diffusion (extracellular to periplasm)
   H+ [extracellular space] <-> H+ [periplasm]
   Genes: WP_002769019.1 or WP_040918249.1

30. Hexanoate transport via diffusion (extracellular to periplasm)
   Hexanoate (n-C6:0) [extracellular space] <-> Hexanoate (n-C6:0) [periplasm]

31. Hypoxanthine transport via diffusion (extracellular to periplasm)
   Hypoxanthine [extracellular space] <-> Hypoxanthine [periplasm]
   Genes: WP_002769019.1 or WP_040918249.1

32. L-isoleucine transport via diffusion (extracellular to periplasm)
   L-Isoleucine [extracellular space] <-> L-Isoleucine [periplasm]
   Genes: WP_002769019.1 or WP_040918249.1

33. Potassium transport via diffusion (extracellular to periplasm)
   Potassium [extracellular space] <-> Potassium [periplasm]
   Genes: WP_002769019.1 or WP_040918249.1

34. L-leucine transport via diffusion (extracellular to periplasm)
   L-Leucine [extracellular space] <-> L-Leucine [periplasm]
   Genes: WP_002769019.1 or WP_040918249.1

35. Methanol transport via diffusion (extracellular to periplasm)
   Methanol [extracellular space] <-> Methanol [periplasm]
   Genes: WP_002769019.1 or WP_040918249.1

36. Magnesium (Mg+2) transport via diffusion (extracellular to periplasm)
   Magnesium [extracellular space] <-> Magnesium [periplasm]
   Genes: WP_002769019.1 or WP_040918249.1

37. Manganese (Mn+2) transport via diffusion (extracellular to periplasm)
   Mn2+ [extracellular space] <-> Mn2+ [periplasm]
   Genes: WP_002769019.1 or WP_040918249.1

38. Molybdate transport via diffusion (extracellular to periplasm)
   Molybdate [extracellular space] <-> Molybdate [periplasm]
   Genes: WP_002769019.1 or WP_040918249.1

39. Sodium transport via diffusion (extracellular to periplasm)
   Sodium [extracellular space] <-> Sodium [periplasm]
   Genes: WP_002769019.1 or WP_040918249.1

40. Ammonia transport via diffusion (extracellular to periplasm)
   Ammonium [extracellular space] <-> Ammonium [periplasm]
   Genes: WP_002769019.1 or WP_040918249.1 (can also be spontaneous)

41. Nickel transport via diffusion (extracellular to periplasm)
   Nickel [extracellular space] <-> Nickel [periplasm]
   Genes: WP_002769019.1 or WP_040918249.1

42. Nitrite transport via diffusion (extracellular to periplasm)
   Nitrite [extracellular space] <-> Nitrite [periplasm]
   Genes: WP_002769019.1 or WP_040918249.1

43. Nitrate transport via diffusion (extracellular to periplasm)
   Nitrate [extracellular space] <-> Nitrate [periplasm]
   Genes: WP_002769019.1 or WP_040918249.1

44. Octanoate transport via diffusion (extracellular to periplasm)
   Octanoate (n-C8:0) [extracellular space] <-> Octanoate (n-C8:0) [periplasm]

45. Phosphate transport via diffusion (extracellular to periplasm)
   Phosphate [extracellular space] <-> Phosphate [periplasm]
   Genes: WP_002769019.1 or WP_040918249.1

46. Propionate transport via diffusion
   Propionate (n-C3:0) [extracellular space] <-> Propionate (n-C3:0) [periplasm]
   Genes: WP_002769019.1 or WP_040918249.1

47. Pyruvate transport via diffusion (extracellular to periplasm)
   Pyruvate [extracellular space] <-> Pyruvate [periplasm]
   Genes: WP_002769019.1 or WP_040918249.1

48. Sulfite transport via diffusion (extracellular to periplasm)
   Sulfite [extracellular space] <-> Sulfite [periplasm]
   Genes: WP_002769019.1 or WP_040918249.1

49. Sulfate transport via diffusion (extracellular to periplasm)
   Sulfate [extracellular space] <-> Sulfate [periplasm]
   Genes: WP_002769019.1 or WP_040918249.1

50. Spermidine transport via diffusion (extracellular to periplasm)
   Spermidine [extracellular space] <-> Spermidine [periplasm]

51. D-tartrate transport via diffusion (extracellular to periplasm)
   D-tartrate [extracellular space] <-> D-tartrate [periplasm]

52. Taurine transport via diffusion (extracellular to periplasm)
   Taurine [extracellular space] <-> Taurine [periplasm]
   Genes: WP_002769019.1 or WP_040918249.1

53. Thiosulfate transport via diffusion (extracellular to periplasm)
   Thiosulfate [extracellular space] <-> Thiosulfate [periplasm]
   Genes: WP_002769019.1 or WP_040918249.1

54. L-valine transport via diffusion (extracellular to periplasm)
   L-Valine [extracellular space] <-> L-Valine [periplasm]
   Genes: WP_002769019.1 or WP_040918249.1

55. Zinc (Zn+2) transport via diffusion (extracellular to periplasm)
   Zinc [extracellular space] <-> Zinc [periplasm]
   Genes: WP_002769019.1 or WP_040918249.1